Phosphatidylglycerol biosynthesis in Marinobacter flavimaris

Class: Phospholipid metabolism. Proteins placed by automatic annotation (unreviewed entries).

Sub-pathway: phosphatidylglycerol from CDP-diacylglycerol
Step 2 of 2: phosphatidylglycerophosphatase (EC 3.1.3.27). Genes: DXI23_17210 (A0A3D8GZY8)
  a 1,2-diacyl-sn-glycero-3-phospho-(1'-sn-glycero-3'-phosphate) + H2O = a 1,2-diacyl-sn-glycero-3-phospho-(1'-sn-glycerol) + phosphate [RHEA:33751]
